Organism: Solanum tuberosum
Source: MapMan bin assignment (Mercator4 v7, UniTato)

Genes assigned to this bin (6):
Soltu.DM.02G003130, Soltu.DM.11G023000, Soltu.DM.08G014820, Soltu.DM.02G012860, Soltu.DM.12G010270, Soltu.DM.03G035640

MapMan bin: 29 > 1 > 1 > 1
Identifier: 29.1.1.1
Parent bin: Plant organogenesis > leaf formation > adaxial polarity
